Transport in Gordonia desulfuricans NBRC 100010
Subsystem of EMBL GEMs Gordonia desulfuricans NBRC 100010, a genome-scale metabolic model of Gordonia desulfuricans NBRC 100010. It holds 80 reactions and 73 genes.
The model file names no subsystems; reactions are grouped by the subsystem or pathway that their identifiers have in BiGG, VMH, KEGG or MetaCyc, so a group may be only a fragment of its pathway.

1. 2 Phosphoglycolate transport inout via proton symport
   H+ [extracellular space] + 2-Phosphoglycolate [extracellular space] ⇌ 2-Phosphoglycolate [cytosol] + H+ [cytosol]

2. L arabinitol transport via passive diffusion
   L Arabinitol [extracellular space] ⇌ L Arabinitol [cytosol]

3. ACYSBMNt
   Acetyl-cystine-bimane [cytosol] ⇌ Acetyl-cystine-bimane [extracellular space]

4. Adenosine transport in via proton symport
   Adenosine [extracellular space] + H+ [extracellular space] → Adenosine [cytosol] + H+ [cytosol]
   Genes: WP_059035752.1

5. L-arabinose transport via proton symport
   L-Arabinose [extracellular space] + H+ [extracellular space] ⇌ L-Arabinose [cytosol] + H+ [cytosol]
   Genes: WP_083534515.1

6. BMNt
   Bimane [cytosol] ⇌ Bimane [extracellular space]

7. R R  butanediol transport
   R R 2 3 Butanediol [cytosol] ⇌ R R 2 3 Butanediol [extracellular space]

8. Butanesulfonate transport via ABC system
   ATP [cytosol] + H2O [cytosol] + Butanesulfonate [extracellular space] → ADP [cytosol] + H+ [cytosol] + Phosphate [cytosol] + Butanesulfonate [cytosol]

9. Cadmium transport out via ABC system, EC 3.6.3.46
   ATP [cytosol] + Cadmium [cytosol] + H2O [cytosol] → ADP [cytosol] + H+ [cytosol] + Phosphate [cytosol] + Cadmium [extracellular space]
   Genes: WP_083534138.1 or WP_083534344.1

10. Cadminum transport out via antiport
   Cadmium [cytosol] + H+ [extracellular space] + Potassium [extracellular space] → H+ [cytosol] + Potassium [cytosol] + Cadmium [extracellular space]
   Genes: WP_059039941.1

11. Choline transport via ABC system
   ATP [cytosol] + H2O [cytosol] + Choline [extracellular space] → ADP [cytosol] + Choline [cytosol] + H+ [cytosol] + Phosphate [cytosol]
   Genes: WP_059036919.1 and WP_059036920.1

12. Choline sulfate transport in via ABC system
   ATP [cytosol] + H2O [cytosol] + Choline sulfate [extracellular space] → ADP [cytosol] + H+ [cytosol] + Phosphate [cytosol] + Choline sulfate [cytosol]

13. Citrate transport in via Mg complex
   Citrate [extracellular space] + H+ [extracellular space] + Magnesium [extracellular space] → Citrate [cytosol] + H+ [cytosol] + Magnesium [cytosol]
   Genes: WP_059036560.1

14. Citrate transport in via Mn complex
   Citrate [extracellular space] + H+ [extracellular space] + Mn2+ [extracellular space] → Citrate [cytosol] + H+ [cytosol] + Mn2+ [cytosol]
   Genes: WP_059036560.1

15. Citrate transport in via Ca complex
   Calcium [extracellular space] + Citrate [extracellular space] + H+ [extracellular space] → Calcium [cytosol] + Citrate [cytosol] + H+ [cytosol]
   Genes: WP_059036560.1

16. L-carnitine transport via ABC system
   ATP [cytosol] + H2O [cytosol] + L-Carnitine [extracellular space] → ADP [cytosol] + L-Carnitine [cytosol] + H+ [cytosol] + Phosphate [cytosol]
   Genes: WP_059036919.1 and WP_059036920.1

17. Cytosine transport in via proton symport
   Cytosine [extracellular space] + H+ [extracellular space] → Cytosine [cytosol] + H+ [cytosol]
   Genes: WP_059035752.1

18. Cys Gly transport in via symport
   Cys-Gly [extracellular space] + H+ [extracellular space] → Cys-Gly [cytosol] + H+ [cytosol]

19. Diacetyl transport out via proton antiport
   H+ [extracellular space] + Diacetyl [cytosol] → H+ [cytosol] + Diacetyl [extracellular space]

20. D-serine transport via proton symport
   H+ [extracellular space] + D-Serine [extracellular space] ⇌ H+ [cytosol] + D-Serine [cytosol]

21. Ethanesulfonate transport via ABC system
   ATP [cytosol] + H2O [cytosol] + Ethanesulfonate [extracellular space] → ADP [cytosol] + H+ [cytosol] + Phosphate [cytosol] + Ethanesulfonate [cytosol]

22. Iron (II) transport via ABC system
   ATP [cytosol] + H2O [cytosol] + Fe2+ [extracellular space] → ADP [cytosol] + Fe2+ [cytosol] + H+ [cytosol] + Phosphate [cytosol]
   Genes: WP_053778762.1 or WP_059036771.1 or (WP_059036509.1 and WP_083533939.1) or (WP_059035929.1 and WP_059035931.1 and WP_059036387.1)

23. Iron (III) transport via ABC system, EC 3.6.3.30
   ATP [cytosol] + H2O [cytosol] + Fe3+ [extracellular space] → ADP [cytosol] + Fe3+ [cytosol] + H+ [cytosol] + Phosphate [cytosol]
   Genes: WP_059036509.1 and WP_083533939.1

24. Ferric iron uptake, plasma membrane
   Fe3+ [extracellular space] → Fe3+ [cytosol]
   Genes: WP_059034912.1 and WP_059038346.1 and WP_083534295.1

25. Folate transport via proton simport
   H+ [extracellular space] + Folate [extracellular space] ⇌ H+ [cytosol] + Folate [cytosol]

26. D-fructose transport via PEP:Pyr PTS
   Phosphoenolpyruvate [cytosol] + D-Fructose [extracellular space] → D-Fructose 1-phosphate [cytosol] + Pyruvate [cytosol]
   Genes: WP_059039977.1 and WP_059039987.1

27. D-fructose transport in via proton symport (periplasm)
   D-Fructose [periplasm] + H+ [periplasm] → D-Fructose [cytosol] + H+ [cytosol]
   Genes: WP_053778599.1

28. D-glucose transport via ABC system, EC 3.6.3.17
   ATP [cytosol] + H2O [cytosol] + D-Glucose [extracellular space] → ADP [cytosol] + D-Glucose [cytosol] + H+ [cytosol] + Phosphate [cytosol]
   Genes: WP_020792395.1 and WP_053778002.1 and WP_082366003.1

29. D-gluconate transport via proton symport, reversible
   D-Gluconate [extracellular space] + H+ [extracellular space] ⇌ D-Gluconate [cytosol] + H+ [cytosol]

30. L-glutamate transport via ABC system, EC 3.6.3.21
   ATP [cytosol] + H2O [cytosol] + L-Glutamate [extracellular space] → ADP [cytosol] + L-Glutamate [cytosol] + H+ [cytosol] + Phosphate [cytosol]
   Genes: WP_059036737.1 and WP_059036747.1

31. Glycine betaine transport via ABC system
   ATP [cytosol] + H2O [cytosol] + Glycine betaine [extracellular space] → ADP [cytosol] + Glycine betaine [cytosol] + H+ [cytosol] + Phosphate [cytosol]
   Genes: WP_059036919.1 and WP_059036920.1

32. Glycine betaine transport via proton symport, reversible
   Glycine betaine [extracellular space] + H+ [extracellular space] ⇌ Glycine betaine [cytosol] + H+ [cytosol]

33. Sn-Glycerol 3-phosphate transport via ABC system, EC 3.6.3.20
   ATP [cytosol] + H2O [cytosol] + Glycerol 3-phosphate [extracellular space] → ADP [cytosol] + Glycerol 3-phosphate [cytosol] + H+ [cytosol] + Phosphate [cytosol]
   Genes: WP_059039241.1 and WP_059039242.1 and WP_059039243.1 and WP_059039244.1

34. Hexadecanoate transport via proton symport
   H+ [periplasm] + Hexadecanoate (n-C16:0) [periplasm] → H+ [cytosol] + Hexadecanoate (n-C16:0) [cytosol]
   Genes: WP_059034860.1

35. Hexanesulfonate transport via ABC system
   ATP [cytosol] + H2O [cytosol] + Hexanesulfonate [extracellular space] → ADP [cytosol] + H+ [cytosol] + Phosphate [cytosol] + Hexanesulfonate [cytosol]

36. Mercury transport
   Hg2+ [extracellular space] ⇌ Hg2+ [cytosol]
   Genes: WP_020793900.1

37. Isocitrate transport in via Mg complex
   H+ [extracellular space] + Magnesium [extracellular space] + Isocitrate [extracellular space] → H+ [cytosol] + Isocitrate [cytosol] + Magnesium [cytosol]
   Genes: WP_059036560.1

38. Indoleacetaldehyde transport  extracellular
   Indole 3 acetaldehyde [cytosol] ⇌ Indole 3 acetaldehyde [extracellular space]

39. Inosine transport in via proton symport
   H+ [extracellular space] + Inosine [extracellular space] → H+ [cytosol] + Inosine [cytosol]
   Genes: WP_059035752.1

40. Isethionate transport via ABC system
   ATP [cytosol] + H2O [cytosol] + Isethionate [extracellular space] → ADP [cytosol] + H+ [cytosol] + Phosphate [cytosol] + Isethionate [cytosol]

41. Potassium ABC transporter, EC 3.6.3.12
   ATP [cytosol] + H2O [cytosol] + Potassium [extracellular space] → ADP [cytosol] + H+ [cytosol] + Potassium [cytosol] + Phosphate [cytosol]
   Genes: WP_059039359.1 and WP_059039361.1 and WP_083534533.1

42. Potassium transport via uniport (facilitated diffusion)
   Potassium [extracellular space] → Potassium [cytosol]
   Genes: WP_083533768.1

43. L LACt3
   L-Lactate [cytosol] + H+ [extracellular space] → H+ [cytosol] + L-Lactate [extracellular space]
   Genes: WP_083533955.1

44. L lysine transport out via proton antiport reversible
   L-Lysine [cytosol] + H+ [extracellular space] → H+ [cytosol] + L-Lysine [extracellular space]
   Genes: WP_053776800.1

45. Na+/malate symporter
   L-Malate [extracellular space] + Sodium [extracellular space] → L-Malate [periplasm] + Sodium [periplasm]

46. Maltose transport via ABC system, EC 3.6.3.19
   ATP [cytosol] + H2O [cytosol] + Maltose [extracellular space] → ADP [cytosol] + H+ [cytosol] + Maltose [cytosol] + Phosphate [cytosol]
   Genes: WP_020792395.1 and WP_053778002.1 and WP_082366003.1

47. MALTHPabc
   ATP [cytosol] + H2O [cytosol] + Maltoheptaose [extracellular space] → ADP [cytosol] + H+ [cytosol] + Maltoheptaose [cytosol] + Phosphate [cytosol]
   Genes: WP_020792395.1 and WP_053778002.1 and WP_082366003.1

48. L-methionine transport via ABC system
   ATP [cytosol] + H2O [cytosol] + L-Methionine [extracellular space] → ADP [cytosol] + H+ [cytosol] + L-Methionine [cytosol] + Phosphate [cytosol]
   Genes: WP_053777104.1 and WP_059037871.1 and WP_082365861.1

49. Magnesium transport via ABC system, EC 3.6.3.2
   ATP [cytosol] + H2O [cytosol] + Magnesium [extracellular space] → ADP [cytosol] + H+ [cytosol] + Magnesium [cytosol] + Phosphate [cytosol]
   Genes: WP_059036915.1

50. Magnesium transport in/out via permease (no H+)
   Magnesium [extracellular space] → Magnesium [cytosol]
   Genes: WP_020790485.1 or WP_053778003.1

51. Manganese transport in via proton symport
   H+ [extracellular space] + Mn2+ [extracellular space] → H+ [cytosol] + Mn2+ [cytosol]
   Genes: WP_083533860.1

52. Sodium proton antiporter (H:NA is 2)
   Sodium [cytosol] + 2 H+ [extracellular space] → 2 H+ [cytosol] + Sodium [extracellular space]
   Genes: WP_059036617.1 or WP_059039163.1

53. Ammonia ireversible transport (periplasm)
   H+ [periplasm] + Ammonium [periplasm] → H+ [cytosol] + Ammonium [cytosol]
   Genes: WP_059039868.1

54. Nitrate transport in via nitrite antiport
   Nitrite [cytosol] + Nitrate [extracellular space] → Nitrate [cytosol] + Nitrite [extracellular space]
   Genes: WP_020789876.1

55. O-antigen unit (O5) translocase
   H+ [periplasm] + Undecaprenyl diphosphate galactose-rhamnose-mannose-abequose-acetyl [cytosol] → H+ [cytosol] + Undecaprenyl diphosphate galactose-rhamnose-mannose-abequose-acetyl [periplasm]

56. O-antigen unit (O5) translocase
   Undecaprenyl diphosphate galactose-rhamnose-mannose-abequose-acetyl [periplasm] → Undecaprenyl diphosphate galactose-rhamnose-mannose-abequose-acetyl [extracellular space]

57. Pdima translocase
   Phthiocerol dimycocerosate A (Mtb) [cytosol] → Phthiocerol dimycocerosate A (Mtb) [extracellular space]
   Genes: WP_059035243.1

58. Phosphate transport via ABC system, EC 3.6.3.27
   ATP [cytosol] + H2O [cytosol] + Phosphate [extracellular space] → ADP [cytosol] + H+ [cytosol] + 2 Phosphate [cytosol]
   Genes: WP_020791566.1

59. Phosphate transport in/out via three Na+ symporter
   3 Sodium [extracellular space] + Phosphate [extracellular space] → 3 Sodium [cytosol] + Phosphate [cytosol]

60. L-proline transport via ABC system
   ATP [cytosol] + H2O [cytosol] + L-Proline [extracellular space] → ADP [cytosol] + H+ [cytosol] + Phosphate [cytosol] + L-Proline [cytosol]
   Genes: WP_059036919.1 and WP_059036920.1

61. D-ribose transport via ABC system, EC 3.6.3.17
   ATP [cytosol] + H2O [cytosol] + D-Ribose [extracellular space] → ADP [cytosol] + H+ [cytosol] + Phosphate [cytosol] + D-Ribose [cytosol]
   Genes: WP_020792395.1 and WP_053778002.1 and WP_082366003.1

62. SKMt2
   H+ [extracellular space] + Shikimate [extracellular space] ⇌ H+ [cytosol] + Shikimate [cytosol]
   Genes: WP_053776960.1

63. Sulfate transport in via proton symport
   H+ [extracellular space] + Sulfate [extracellular space] → H+ [cytosol] + Sulfate [cytosol]
   Genes: WP_059036677.1 or WP_059037303.1

64. Sulfur diffusion
   Sulfur [extracellular space] ⇌ Sulfur [cytosol]
   Genes: none (spontaneous)

65. Sulfoacetate transport via ABC system
   ATP [cytosol] + H2O [cytosol] + Sulfoacetate [extracellular space] → ADP [cytosol] + H+ [cytosol] + Phosphate [cytosol] + Sulfoacetate [cytosol]

66. Sulfate transport via ABC system, EC 3.6.3.25
   ATP [cytosol] + H2O [cytosol] + Sulfate [extracellular space] → ADP [cytosol] + H+ [cytosol] + Phosphate [cytosol] + Sulfate [cytosol]
   Genes: WP_083534198.1 or (WP_020792784.1 and WP_020792786.1 and WP_059034967.1 and WP_059034969.1)

67. Taurine transport via ABC system, EC 3.6.3.36
   ATP [cytosol] + H2O [cytosol] + Taurine [extracellular space] → ADP [cytosol] + H+ [cytosol] + Phosphate [cytosol] + Taurine [cytosol]
   Genes: WP_053776883.1 and WP_059038003.1 and WP_059038006.1

68. L threonine reversible transport via proton symport
   H+ [extracellular space] + L-Threonine [extracellular space] ⇌ H+ [cytosol] + L-Threonine [cytosol]
   Genes: WP_059036812.1

69. Trehalose  transport via ABC system
   ATP [cytosol] + H2O [cytosol] + Trehalose [extracellular space] → ADP [cytosol] + H+ [cytosol] + Phosphate [cytosol] + Trehalose [cytosol]
   Genes: WP_020792395.1 and WP_053778002.1 and WP_082366003.1

70. Thiosulfate transport via ABC system, EC 3.6.3.25
   ATP [cytosol] + H2O [cytosol] + Thiosulfate [extracellular space] → ADP [cytosol] + H+ [cytosol] + Phosphate [cytosol] + Thiosulfate [cytosol]
   Genes: WP_083534198.1 or (WP_020792784.1 and WP_020792786.1 and WP_059034967.1 and WP_059034969.1)

71. Uracil transport in via proton symport
   H+ [extracellular space] + Uracil [extracellular space] → H+ [cytosol] + Uracil [cytosol]
   Genes: WP_020791361.1 or WP_083534545.1

72. Urate permease
   H+ [extracellular space] + Urate [extracellular space] ⇌ H+ [cytosol] + Urate [cytosol]
   Genes: WP_059036797.1 or WP_059039075.1

73. Xanthine transport in via proton symport
   H+ [extracellular space] + Xanthine [extracellular space] → H+ [cytosol] + Xanthine [cytosol]
   Genes: WP_059039075.1

74. Citrate transport in via Co complex
   Citrate [extracellular space] + Co2+ [extracellular space] + H+ [extracellular space] → Citrate [cytosol] + Co2+ [cytosol] + H+ [cytosol]
   Genes: WP_059036560.1

75. Cobalt (Co+2) transport via diffusion (extracellular to cytoplasm)
   Co2+ [cytosol] ⇌ Co2+ [extracellular space]
   Genes: WP_020790485.1

76. Cobalt transport via ABC system
   ATP [cytosol] + H2O [cytosol] + Co2+ [extracellular space] → ADP [cytosol] + Co2+ [cytosol] + H+ [cytosol] + Phosphate [cytosol]
   Genes: WP_054828162.1 and WP_059039475.1 and WP_059039476.1

77. Citrate transport in via Zn complex
   Citrate [extracellular space] + H+ [extracellular space] + Zinc [extracellular space] → Citrate [cytosol] + H+ [cytosol] + Zinc [cytosol]
   Genes: WP_059036560.1

78. Zinc transport out via antiport
   Zinc [cytosol] + H+ [extracellular space] + Potassium [extracellular space] → H+ [cytosol] + Potassium [cytosol] + Zinc [extracellular space]
   Genes: WP_059039941.1

79. Copper transport via ABC system, EC 3.6.3.4
   ATP [cytosol] + H2O [cytosol] + Cu2+ [extracellular space] → ADP [cytosol] + Cu2+ [cytosol] + H+ [cytosol] + Phosphate [cytosol]
   Genes: WP_059035301.1

80. Copper export via ATPase, EC 3.6.3.4
   ATP [cytosol] + Cu2+ [cytosol] + H2O [cytosol] → ADP [cytosol] + H+ [cytosol] + Phosphate [cytosol] + Cu2+ [extracellular space]
   Genes: WP_059035301.1 or WP_059035777.1 or WP_059036704.1 or WP_083534138.1